L-cysteine biosynthesis I

Organism: Arabidopsis halleri
Source: AhalleriCyc enzyme list, placed on PMN pathways by enzyme name (computationally predicted pathway/genome database)

Steps:
1. L-serine + acetyl-CoA => O-acetyl-L-serine + coenzyme A (EC 2.3.1.30; SERINE-O-ACETTRAN-RXN)
   enzyme: serine acetyltransferase, encoded by Ah3G44510, Ah7G02930, Ah3G14840, Ah8G22780
2. O-acetyl-L-serine + hydrogen sulfide => L-cysteine + acetate + H+ (EC 2.5.1.47; ACSERLY-RXN)
   enzyme: O-acetylserine sulfhydrylase, encoded by Ah6G30740, Ah6G30730, Ah4G11520, Ah3G03220, Ah7G29680, Ah3G04780, Ah4G32630, Ah5G33080, Ah3G27690, Ah5G30950

Genes (14): Ah3G44510, Ah7G02930, Ah3G14840, Ah8G22780, Ah6G30740, Ah6G30730, Ah4G11520, Ah3G03220, Ah7G29680, Ah3G04780, Ah4G32630, Ah5G33080, Ah3G27690, Ah5G30950

Identifier: CYSTSYN-PWY
Pathway class: L-cysteine Biosynthesis
Linked pathways: L-cysteine -> L-methionine biosynthesis I; L-serine -> L-serine biosynthesis I
Evidence in the reference record: experimental

Summary (from the reference record of this pathway):
Cysteine biosynthesis represents the final step of sulfate assimilatory reduction and the sole entry point of reduced sulfur into an organic form in plants. Serine provides the amino acid backbone for cysteine synthesis which proceeds via the acetyl-activated intermediate O-acetylserine. Cysteine is not only a protein constituent, but a substrate for methionine biosynthesis, and a precursor for the synthesis of essential molecules such as glutathione, thiamine, biotin and coenzyme A. Both enzymes and the whole pathway occur in plastids, cytosol, and mitochondria. There are possible cross-talk and compensation of cysteine biosynthesis among the three subcellular locations[PMID 17293560]. Regulation mechanisms (reviewed in[PMID 16386330]): SAT activity limits the rate of cysteine formation. The cytosolic SAT isoforms are feedback inhibited by cysteine. In addition, SAT activity is regulated via the cysteine synthase complex (CSC) which consists of a dimmer of homotrimer SAT and a homodimer OAS-TL. By forming the complex, SAT becomes active whereas OAS-TL becomes inactive. When sulfide is in limited supply and OAS accumulates, it triggers the dissociation of the CSC complex. Thus SAT becomes inactive and consequently the consumption of serine and acetyl-CoA stops. The Arabidopsis genome contains five SAT genes and nine OAS-TL genes. SAT1, 3 and 5 are the predominantly expressed isoforms. The high Km of SAT2 and 4 suggests these two isoforms not likely important for cysteine biosynthesis in vivo[PMID 15579666]. OAS-TL A1, B and C are the three most expressed OAS-TL genes and the activities of the three isoforms have been characterized[PMID 10940562].
